D-alanine biosynthesis in Streptomyces wuyuanensis

Class: Amino-acid biosynthesis. Proteins placed by automatic annotation (unreviewed entries).

Sub-pathway: D-alanine from L-alanine
Step 1 of 1: alanine racemase (EC 5.1.1.1). Genes: SAMN05444921_112100 (A0A1G9VGL7)
  L-alanine = D-alanine [RHEA:20249]
